MapMan bin: Secondary metabolism > phenolics > flavonoid biosynthesis > polyketide/acetate pathway > enoyl-CoA hydratase (ECH)
Species: Glycine max
Database: MapMan bin assignment (PLAZA 5.0)
Identifier: 9.2.2.1.1
Parent bin: Secondary metabolism > phenolics > flavonoid biosynthesis > polyketide/acetate pathway

Genes assigned to this bin (2):
- LOC100818188 (3-hydroxyisobutyryl-CoA hydrolase-like protein)
- LOC100811550 (3-hydroxyisobutyryl-CoA hydrolase-like protein 5)
